AGORA2 Enterococcus avium ATCC 14025: Pentose and glucuronate interconversions
Organism: Enterococcus avium ATCC 14025
13 reactions and 33 genes.

1. arabinose-5-phosphate isomerase (A5PISO), EC 5.3.1.13
   D-ribulose 5-phosphate(2-) <=> D-Arabinose 5-phosphate  (cytosol)
   Genes: g.29873.CDS.1447 or (g.29873.CDS.3562 or g.29873.CDS.426)

2. L-arabinitol:NADP oxidoreductase (ABTOXy), EC 1.1.1.21
   L-arabinitol + NADP+ <=> L-arabinose + H+ + NADPH  (cytosol)
   Genes: g.29873.CDS.1149 or g.29873.CDS.913 or g.29873.CDS.4056 or g.29873.CDS.3826 or g.29873.CDS.3959

3. L-arabinose isomerase (ARAI), EC 5.3.1.4
   L-arabinose <=> L-Ribulose  (cytosol)
   Genes: g.29873.CDS.1079 or (g.29873.CDS.761 or g.29873.CDS.1670 or g.29873.CDS.1976)

4. D ribose aldose ketose isomerase (DRIBI)
   D-ribose <=> D-ribulose  (cytosol)
   Genes: g.29873.CDS.1367

5. lacaldehyde reductase (R-propane-1,2-diol forming) (LCARR), EC 1.1.1.77
   H+ + (R)-lactaldehyde + NADH <=> (R)-propane-1,2-diol + NAD+  (cytosol)
   Genes: g.29873.CDS.2591 or g.29873.CDS.1532 or g.29873.CDS.807

6. Lyxose isomerase (LYXI), EC 5.3.1.15
   L-Lyxose => L-xylulose  (cytosol)

7. Rhamnulokinase (RMK2), EC 2.7.1.5
   ATP + L-xylulose <=> ADP + H+ + L-Xylulose 1-phosphate  (cytosol)
   Genes: g.29873.CDS.1692

8. Rhamnulose-1-phosphate aldolase (xylulose-1-phosphate) (RMPA2), EC 4.1.2.19
   L-Xylulose 1-phosphate => Dihydroxyacetone phosphate + glycolaldehyde  (cytosol)
   Genes: g.29873.CDS.1571 or g.29873.CDS.827

9. D-mannonate hydrolyase (MNNH), EC 4.2.1.8
   D-Mannonate => 2-Dehydro-3-deoxy-D-gluconate + H2O  (cytosol)
   Genes: g.29873.CDS.3137 or g.29873.CDS.3378

10. 2-dehydro-3-deoxygluconokinase (DDGLK), EC 2.7.1.178, 2.7.1.45
   2-Dehydro-3-deoxy-D-gluconate + ATP => 2-Dehydro-3-deoxy-D-gluconate 6-phosphate + ADP + H+  (cytosol)
   Genes: 1140002.3.peg.4156 or 1140002.3.peg.4393

11. L-ribulose-5-phosphate 3-epimerase (RB5PE), EC 5.1.3.22, 5.-.-.-
   L-Ribulose 5-phosphate <=> L-Xylulose 5-phosphate  (cytosol)
   Genes: 1140002.4.2772_38.peg or 1140002.4.4296_38.peg or 1140002.4.4498_38.peg or 1140002.4.690_38.peg

12. L-ribulose-phosphate 4-epimerase (RBP4E), EC 5.1.3.4
   L-Ribulose 5-phosphate <=> D-xylulose 5-phosphate(2-)  (cytosol)
   Genes: g.29873.CDS.602 or g.29873.CDS.24 or g.29873.CDS.108 or g.29873.CDS.947

13. xylose isomerase (XYLI1), EC 5.3.1.5
   aldehydo-D-xylose <=> D-xylulose  (cytosol)
   Genes: g.29873.CDS.2260 or g.29873.CDS.2662

Genes: g.29873.CDS.1447, g.29873.CDS.3562, g.29873.CDS.426, g.29873.CDS.1149, g.29873.CDS.913, g.29873.CDS.4056, g.29873.CDS.3826, g.29873.CDS.3959, g.29873.CDS.1079, g.29873.CDS.761, g.29873.CDS.1670, g.29873.CDS.1976, 1140002.3.peg.4156, 1140002.3.peg.4393, g.29873.CDS.1367, g.29873.CDS.2591, g.29873.CDS.1532, g.29873.CDS.807, g.29873.CDS.3137, g.29873.CDS.3378, 1140002.4.2772_38.peg, 1140002.4.4296_38.peg, 1140002.4.4498_38.peg, 1140002.4.690_38.peg, g.29873.CDS.602, g.29873.CDS.24, g.29873.CDS.108, g.29873.CDS.947, g.29873.CDS.1692, g.29873.CDS.1571, g.29873.CDS.827, g.29873.CDS.2260, g.29873.CDS.2662